Fatty acid biosynthesis in Vreelandella sedimenti

Class: Lipid metabolism. Proteins placed by automatic annotation (unreviewed entries).

Member: enoyl-[acyl-carrier-protein] reductase (NADH) (EC 1.3.1.9); trans-2-enoyl-CoA reductase (NAD(+)) (EC 1.3.1.44). Genes: fabV (HZU72_06465, A0A7Z0N5N8)
  a 2,3-saturated acyl-[ACP] + NAD(+) = a (2E)-enoyl-[ACP] + NADH + H(+) [RHEA:10240]
  a 2,3-saturated acyl-CoA + NAD(+) = a (2E)-enoyl-CoA + NADH + H(+) [RHEA:18177]
Member: 3-hydroxyacyl-[acyl-carrier-protein] dehydratase (EC 4.2.1.59); trans-2-decenoyl-[acyl-carrier-protein] isomerase (EC 5.3.3.14). Genes: fabA (HZU72_03205, A0A7Z0N5M3)
  a (3R)-hydroxyacyl-[ACP] = a (2E)-enoyl-[ACP] + H2O [RHEA:13097]
  (3R)-hydroxydecanoyl-[ACP] = (2E)-decenoyl-[ACP] + H2O [RHEA:41860]
  (2E)-decenoyl-[ACP] = (3Z)-decenoyl-[ACP] [RHEA:23568]
Member: 3-oxoacyl-[acyl-carrier-protein] reductase (EC 1.1.1.100). Genes: fabG (HZU72_04845, A0A7Z0N502)
  a (3R)-hydroxyacyl-[ACP] + NADP(+) = a 3-oxoacyl-[ACP] + NADPH + H(+) [RHEA:17397]
Member: beta-ketoacyl-[acyl-carrier-protein] synthase I (EC 2.3.1.41). Genes: fabB (HZU72_03210, A0A7Z0N4F6)
  a fatty acyl-[ACP] + malonyl-[ACP] + H(+) = a 3-oxoacyl-[ACP] + holo-[ACP] + CO2 [RHEA:22836]
  (3Z)-decenoyl-[ACP] + malonyl-[ACP] + H(+) = 3-oxo-(5Z)-dodecenoyl-[ACP] + holo-[ACP] + CO2 [RHEA:54940]
Member: beta-ketoacyl-[acyl-carrier-protein] synthase I (EC 2.3.1.41); beta-ketoacyl-[acyl-carrier-protein] synthase II (EC 2.3.1.179). Genes: fabF (HZU72_04855, A0A7Z0N5C1), fabF (HZU72_07935, A0A7Z0N6B8)
  a fatty acyl-[ACP] + malonyl-[ACP] + H(+) = a 3-oxoacyl-[ACP] + holo-[ACP] + CO2 [RHEA:22836]
  (9Z)-hexadecenoyl-[ACP] + malonyl-[ACP] + H(+) = 3-oxo-(11Z)-octadecenoyl-[ACP] + holo-[ACP] + CO2 [RHEA:55040]
Other members. Genes: acpP (HZU72_04850, A0A7Z0N5P2), HZU72_10710 (A0A7Z0N7H2), HZU72_18425 (A0A7Z0NBC4)
